L-alanine degradation via transaminase pathway in Leucopsar rothschildi

Class: Amino-acid degradation. Proteins placed by automatic annotation (unreviewed entries).

Sub-pathway: pyruvate from L-alanine
Step 1 of 1: alanine transaminase (EC 2.6.1.2). Genes: Gpt2 (LEUROT_R04943, A0A7K8E862)
  L-alanine + 2-oxoglutarate = pyruvate + L-glutamate [RHEA:19453]
